Sucrose metabolism in Anaerosacchariphilus polymeriproducens

Class: Glycan biosynthesis. Proteins placed by automatic annotation (unreviewed entries).

Other members. Genes: DWV06_11110 (A0A371ATM2)
